One subsystem of Gut microbiome atlas model msp_0793, a genome-scale metabolic model of unclassified Clostridiales Family XIII. Incertae Sedis (metagenomic species pangenome msp_0793): 5 reactions.
The model file names no subsystems; reactions are grouped by the subsystem or pathway that their identifiers have in BiGG, VMH, KEGG or MetaCyc, so a group may be only a fragment of its pathway.

reaction | equation | compartment | EC | gene rule | PMID
Chloroacetaldehyde:NAD+ oxidoreductase | H2O + NAD + 2-Chloroethanal -> NADH + 2 H+ + Chloroacetic acid | cytosol | 1.2.1.3 | - | -
trans-3-Chloro-2-propene-1-ol:NAD+ oxidoreductase | NAD + trans-3-Chloro-2-propene-1-ol <-> NADH + H+ + 3-Chloroallyl aldehyde | cytosol | 1.1.1.1 | - | -
rxn03552 | H2O + 3-Chloroallyl aldehyde -> 3 H+ + trans-3-Chloroacrylic acid | cytosol | 1.2.1.3 | - | -
cis-3-Chloro-2-propene-1-ol:NAD+ oxidoreductase | NAD + cis-3-Chloro-2-propene-1-ol <-> NADH + H+ + cis-3-Chloroallyl aldehyde | cytosol | 1.1.1.1 | - | -
rxn06890 | H2O + cis-3-Chloroallyl aldehyde -> 3 H+ + cis-3-Chloroacrylic acid | cytosol | 1.2.1.3 | - | -

Subsystem: Chloroalkane and chloroalkene degradation